Organism: Salinimonas marina. Proteins placed by automatic annotation (unreviewed entries).

Member: D-alanine--D-alanine ligase (EC 6.3.2.4). Genes: ddl (IT774_03560, A0A7S9HDL5)
  2 D-alanine + ATP = D-alanyl-D-alanine + ADP + phosphate + H(+) [RHEA:11224]
Member: UDP-N-acetylmuramate dehydrogenase (EC 1.3.1.98). Genes: murB (IT774_01945, A0A7S9HD83)
  UDP-N-acetyl-alpha-D-muramate + NADP(+) = UDP-N-acetyl-3-O-(1-carboxyvinyl)-alpha-D-glucosamine + NADPH + H(+) [RHEA:12248]
Member: UDP-N-acetylmuramoyl-L-alanine--D-glutamate ligase (EC 6.3.2.9). Genes: murD (IT774_03540, A0A7S9DYM2)
  UDP-N-acetyl-alpha-D-muramoyl-L-alanine + D-glutamate + ATP = UDP-N-acetyl-alpha-D-muramoyl-L-alanyl-D-glutamate + ADP + phosphate + H(+) [RHEA:16429]
Member: UDP-N-acetylglucosamine 1-carboxyvinyltransferase (EC 2.5.1.7). Genes: murA (IT774_13680, A0A7S9DWT4)
  phosphoenolpyruvate + UDP-N-acetyl-alpha-D-glucosamine = UDP-N-acetyl-3-O-(1-carboxyvinyl)-alpha-D-glucosamine + phosphate [RHEA:18681]
Member: UDP-N-acetylmuramate--L-alanine ligase (EC 6.3.2.8). Genes: murC (IT774_03555, A0A7S9DZ26)
  UDP-N-acetyl-alpha-D-muramate + L-alanine + ATP = UDP-N-acetyl-alpha-D-muramoyl-L-alanine + ADP + phosphate + H(+) [RHEA:23372]
Member: peptidoglycan glycosyltransferase (EC 2.4.99.28). Genes: mrcB (IT774_15395, A0A7S9DWX4), IT774_15165 (A0A7S9DX29), rodA (IT774_08975, A0A7S9E087), ftsW (IT774_03545, A0A7S9HE51)
  [GlcNAc-(1->4)-Mur2Ac(oyl-L-Ala-gamma-D-Glu-L-Lys-D-Ala-D-Ala)](n)-di-trans,octa-cis-undecaprenyl diphosphate + beta-D-GlcNAc-(1->4)-Mur2Ac(oyl-L-Ala-gamma-D-Glu-L-Lys-D-Ala-D-Ala)-di-trans,octa-cis-undecaprenyl diphosphate = [GlcNAc-(1->4)-Mur2Ac(oyl-L-Ala-gamma-D-Glu-L-Lys-D-Ala-D-Ala)](n+1)-di-trans,octa-cis-undecaprenyl diphosphate + di-trans,octa-cis-undecaprenyl diphosphate + H(+) [RHEA:23708]
Member: UDP-N-acetylmuramoyl-tripeptide--D-alanyl-D-alanine ligase (EC 6.3.2.10). Genes: murF (IT774_03530, A0A7S9DYD4)
  D-alanyl-D-alanine + UDP-N-acetyl-alpha-D-muramoyl-L-alanyl-gamma-D-glutamyl-meso-2,6-diaminopimelate + ATP = UDP-N-acetyl-alpha-D-muramoyl-L-alanyl-gamma-D-glutamyl-meso-2,6-diaminopimeloyl-D-alanyl-D-alanine + ADP + phosphate + H(+) [RHEA:28374]
Member: phospho-N-acetylmuramoyl-pentapeptide-transferase (EC 2.7.8.13). Genes: mraY (IT774_03535, A0A7S9DYH1)
  UDP-N-acetyl-alpha-D-muramoyl-L-alanyl-gamma-D-glutamyl-meso-2,6-diaminopimeloyl-D-alanyl-D-alanine + di-trans,octa-cis-undecaprenyl phosphate = di-trans,octa-cis-undecaprenyl diphospho-N-acetyl-alpha-D-muramoyl-L-alanyl-D-glutamyl-meso-2,6-diaminopimeloyl-D-alanyl-D-alanine + UMP [RHEA:28386]
Member: undecaprenyldiphospho-muramoylpentapeptide beta-N-acetylglucosaminyltransferase (EC 2.4.1.227). Genes: murG (IT774_03550, A0A7S9DYQ5)
  di-trans,octa-cis-undecaprenyl diphospho-N-acetyl-alpha-D-muramoyl-L-alanyl-D-glutamyl-meso-2,6-diaminopimeloyl-D-alanyl-D-alanine + UDP-N-acetyl-alpha-D-glucosamine = di-trans,octa-cis-undecaprenyl diphospho-[N-acetyl-alpha-D-glucosaminyl-(1->4)]-N-acetyl-alpha-D-muramoyl-L-alanyl-D-glutamyl-meso-2,6-diaminopimeloyl-D-alanyl-D-alanine + UDP + H(+) [RHEA:31227]
Other members. Genes: murE (IT774_03525, A0A7S9DYE7), murJ (IT774_04785, A0A7S9DYU0), IT774_08985 (A0A7S9HBS8), mrdA (IT774_08970, A0A7S9HBT4)

Pathway: peptidoglycan biosynthesis (cell wall biogenesis) in Salinimonas marina.
